Methylglyoxal degradation in Ustilago hordei

Class: Secondary metabolite metabolism. Proteins placed by automatic annotation (unreviewed entries).

Sub-pathway: (R)-lactate from methylglyoxal
Step 2 of 2: hydroxyacylglutathione hydrolase (EC 3.1.2.6). Genes: UHOR_00914 (I2FML7)
  an S-(2-hydroxyacyl)glutathione + H2O = a 2-hydroxy carboxylate + glutathione + H(+) [RHEA:21864]

Not placed at a step:
Other members. Genes: UHOR_03353 (I2FNR8)
